5-phospho-alpha-D-ribose 1-diphosphate biosynthesis in Desulfosarcina ovata subsp. ovata

Class: Metabolic intermediate biosynthesis. Proteins placed by automatic annotation (unreviewed entries).

Sub-pathway: 5-phospho-alpha-D-ribose 1-diphosphate from D-ribose 5-phosphate (route I)
Step 1 of 1: ribose-phosphate diphosphokinase (EC 2.7.6.1). Genes: prsA (DSCOOX_57200, A0A5K8AL66)
  D-ribose 5-phosphate + ATP = 5-phospho-alpha-D-ribose 1-diphosphate + AMP + H(+) [RHEA:15609]
